One subsystem of KBase model GCF_000013705.1, a genome-scale metabolic model of Methylobacillus flagellatus KT: 12 reactions and 12 genes.
The model file names no subsystems; reactions are grouped by the subsystem or pathway that their identifiers have in BiGG, VMH, KEGG or MetaCyc, so a group may be only a fragment of its pathway.

1. acetyl-CoA:L-serine O-acetyltransferase, EC 2.3.1.30
   Acetyl-CoA + L-Serine → CoA + O-Acetyl-L-serine  (cytosol)
   Genes: MFLA_RS04145 and MFLA_RS03145

2. O3-acetyl-L-serine:hydrogen-sulfide 2-amino-2-carboxyethyltransferase, EC 2.5.1.47, 2.5.1.65
   H2S + O-Acetyl-L-serine → Acetate + L-Cysteine  (cytosol)
   Genes: MFLA_RS09515

3. 5-Methylthio-5-deoxy-D-ribose-1-phosphate ketol-isomerase, EC 5.3.1.23
   methylthioribose-1-phosphate ⇌ methylthioribulose-1-phosphate  (cytosol)
   Genes: MFLA_RS09775

4. O4-succinyl-L-homoserine:hydrogen sulfide S-(3-amino-3-carboxypropyl)transferase, EC 2.5.1.-, 2.5.1.48
   H2S + O-Succinyl-L-homoserine → Succinate + Homocysteine  (cytosol)
   Genes: MFLA_RS08660

5. 5-Methyltetrahydropteroyltri-L-glutamate:L-homocysteine S-methyltransferase, EC 2.1.1.14
   Homocysteine + 5-Methyltetrahydropteroyltri-L-glutamate ⇌ L-Methionine + Tetrahydropteroyltri-L-glutamate  (cytosol)
   Genes: MFLA_RS13105

6. ATP:L-methionine S-adenosyltransferase, EC 2.5.1.6
   H2O + ATP + L-Methionine → Phosphate + PPi + S-Adenosyl-L-methionine + H+  (cytosol)
   Genes: MFLA_RS01010

7. L-methionine:oxidized-thioredoxin S-oxidoreductase, EC 1.8.4.13, 1.8.4.14
   H2O + L-Methionine + trdox ⇌ L-Methionine S-oxide + trdrd  (cytosol)
   Genes: MFLA_RS10645

8. O-acetyl-L-homoserine acetate-lyase (L-homocysteine forming)
   H2S2O3 + O-Acetyl-L-homoserine + trdrd → Acetate + H+ + Sulfite + Homocysteine + trdox  (cytosol)
   Genes: MFLA_RS08660

9. 5-Methyltetrahydrofolate:L-homocysteine S-methyltransferase, EC 2.1.1.13
   Homocysteine + 5-Methyltetrahydrofolate ⇌ L-Methionine + Tetrahydrofolate  (cytosol)
   Genes: MFLA_RS12800

10. S-Adenosyl-L-homocysteine hydrolase, EC 3.3.1.1
   H2O + S-Adenosyl-homocysteine ⇌ Homocysteine + Adenosine  (cytosol)
   Genes: MFLA_RS01005

11. Acetyl-CoA:L-homoserine O-acetyltransferase, EC 2.3.1.31
   Acetyl-CoA + L-Homoserine → CoA + O-Acetyl-L-homoserine  (cytosol)
   Genes: MFLA_RS12655 and MFLA_RS13065

12. O-acetyl-L-homoserine:hydrogen sulfide S-(3-amino-3-carboxypropyl)transferase, EC 2.5.1.49, 4.2.99.10
   H2S + O-Acetyl-L-homoserine → Acetate + Homocysteine  (cytosol)
   Genes: MFLA_RS08660

Genes: MFLA_RS04145, MFLA_RS03145, MFLA_RS09515, MFLA_RS09775, MFLA_RS08660, MFLA_RS13105, MFLA_RS01010, MFLA_RS10645, MFLA_RS12655, MFLA_RS13065, MFLA_RS12800, MFLA_RS01005

Subsystem: Cysteine and methionine metabolism